Organism: Cucumis sativus L.
Source: MapMan bin assignment (PLAZA 5.0)

Genes assigned to this bin (1):
- CsaV3_2G033530

MapMan bin: Vesicle trafficking > post-Golgi trafficking > vacuolar protein sorting > storage vacuole sorting receptor (RMR)
Identifier: 22.3.3.2
Parent bin: Vesicle trafficking > post-Golgi trafficking > vacuolar protein sorting
